Pathway: Porphyrin metabolism - Arachis hypogaea (peanut)
KEGG pathway ahf00860
Organism: Arachis hypogaea (peanut) (Eukaryotes > Plants > Eudicots > Pea family)
Projected from a reference pathway through KEGG orthologs, so not all of it need apply to this organism.
Class: Metabolism > Metabolism of cofactors and vitamins

## Heme biosynthesis, plants and bacteria, glutamate => heme (module M00121, complete in this genome)
Step 1: L-Glutamate => L-Glutamyl-tRNA(Glu). tRNA(Glu) + L-Glutamate + ATP <=> L-Glutamyl-tRNA(Glu) + Diphosphate + AMP (R05578, EC 6.1.1.17). Catalysed by glutamyl-tRNA synthetase: 112710658, 112731864, 112776291, 112779608.
Step 2: L-Glutamyl-tRNA(Glu) => (S)-4-Amino-5-oxopentanoate. L-Glutamyl-tRNA(Glu) + NADPH + H+ <=> (S)-4-Amino-5-oxopentanoate + tRNA(Glu) + NADP+ (R04109, EC 1.2.1.70). Catalysed by glutamyl-tRNA reductase: 112703322, 112706286, 112728676, 112764488, 112764759, 112791329.
Step 3: (S)-4-Amino-5-oxopentanoate => 5-Aminolevulinate. 5-Aminolevulinate <=> (S)-4-Amino-5-oxopentanoate (R02272, EC 5.4.3.8). Catalysed by glutamate-1-semialdehyde 2,1-aminomutase: 112696405, 112736837, 112755320, 112788925.
Step 4: 5-Aminolevulinate => Porphobilinogen. 2 5-Aminolevulinate <=> Porphobilinogen + 2 H2O (R00036, EC 4.2.1.24). Catalysed by porphobilinogen synthase: 112706046, 112762476.
Step 5: Porphobilinogen => Hydroxymethylbilane. 4 Porphobilinogen + H2O <=> Hydroxymethylbilane + 4 Ammonia (R00084, EC 2.5.1.61). Catalysed by hydroxymethylbilane synthase: 112737187, 112749747, 112789259, 112801395.
Step 6: Hydroxymethylbilane => Uroporphyrinogen III. Hydroxymethylbilane <=> Uroporphyrinogen III + H2O (R03165, EC 4.2.1.75). Catalysed by uroporphyrinogen-III synthase: 112705821, 112763736, 112765328.
Step 7: Uroporphyrinogen III => Coproporphyrinogen III. Uroporphyrinogen III <=> Coproporphyrinogen III + 4 CO2 (R03197, EC 4.1.1.37). Catalysed by uroporphyrinogen decarboxylase: 112702300, 112703608, 112710181, 112750265, 112762528, 112763721, 112771731.
Step 8: Coproporphyrinogen III => Protoporphyrinogen IX. Coproporphyrinogen III + Oxygen <=> Protoporphyrinogen IX + 2 CO2 + 2 H2O (R03220, EC 1.3.3.3). Catalysed by coproporphyrinogen III oxidase: 112708802, 112765232, 112765958, 112777834.
Step 9: Protoporphyrinogen IX => Protoporphyrin. Protoporphyrinogen IX + 3 Oxygen <=> Protoporphyrin + 3 Hydrogen peroxide (R03222, EC 1.3.3.4). Catalysed by protoporphyrinogen/coproporphyrinogen III oxidase: 112697223, 112710628, 112755123, 112776276.
Step 10: Protoporphyrin => Heme. Protoporphyrin + Fe2+ <=> Heme + 2 H+ (R00310, EC 4.98.1.1). Catalysed by protoporphyrin/coproporphyrin ferrochelatase: 112706376, 112732989, 112764168, 112791042.

## Heme biosynthesis, bacteria, glutamyl-tRNA => coproporphyrin III => heme (module M00926, partly present)
Step 1: L-Glutamyl-tRNA(Glu) => (S)-4-Amino-5-oxopentanoate. Reaction R04109 (112703322, 112706286, 112728676, 112764488, 112764759, 112791329), as in step 2 of module M00121.
Step 2: (S)-4-Amino-5-oxopentanoate => 5-Aminolevulinate. Reaction R02272 (112696405, 112736837, 112755320, 112788925), as in step 3 of module M00121.
Step 3: 5-Aminolevulinate => Porphobilinogen. Reaction R00036 (112706046, 112762476), as in step 4 of module M00121.
Step 4: Porphobilinogen => Hydroxymethylbilane. Reaction R00084 (112737187, 112749747, 112789259, 112801395), as in step 5 of module M00121.
Step 5: Hydroxymethylbilane => Uroporphyrinogen III. Reaction R03165 (112705821, 112763736, 112765328), as in step 6 of module M00121.
Step 6: Uroporphyrinogen III => Coproporphyrinogen III. Reaction R03197 (112702300, 112703608, 112710181, 112750265, 112762528, 112763721, 112771731), as in step 7 of module M00121.
Step 7: Coproporphyrinogen III => Coproporphyrin III. Coproporphyrinogen III + 3 Oxygen <=> Coproporphyrin III + 3 Hydrogen peroxide (R04178, EC 1.3.3.15). Catalysed by protoporphyrinogen/coproporphyrinogen III oxidase: 112697223, 112710628, 112755123, 112776276.
Step 8: Coproporphyrin III => Fe-coproporphyrin III. Fe-coproporphyrin III + 2 H+ <=> Coproporphyrin III + Fe2+ (R11329, EC 4.99.1.9). Catalysed by protoporphyrin/coproporphyrin ferrochelatase: 112706376, 112732989, 112764168, 112791042.
Step 9: Fe-coproporphyrin III => Heme. Reaction R11522. No gene is listed for this step.

## Siroheme biosynthesis, glutamyl-tRNA => siroheme (module M00846, partly present)
Step 1: L-Glutamyl-tRNA(Glu) => (S)-4-Amino-5-oxopentanoate. Reaction R04109 (112703322, 112706286, 112728676, 112764488, 112764759, 112791329), as in step 2 of module M00121.
Step 2: (S)-4-Amino-5-oxopentanoate => 5-Aminolevulinate. Reaction R02272 (112696405, 112736837, 112755320, 112788925), as in step 3 of module M00121.
Step 3: 5-Aminolevulinate => Porphobilinogen. Reaction R00036 (112706046, 112762476), as in step 4 of module M00121.
Step 4: Porphobilinogen => Hydroxymethylbilane. Reaction R00084 (112737187, 112749747, 112789259, 112801395), as in step 5 of module M00121.
Step 5: Hydroxymethylbilane => Uroporphyrinogen III. Reaction R03165 (112705821, 112763736, 112765328), as in step 6 of module M00121.
Step 6: Uroporphyrinogen III => Precorrin 2. 2 S-Adenosyl-L-methionine + Uroporphyrinogen III <=> 2 S-Adenosyl-L-homocysteine + Precorrin 2 (R03194, EC 2.1.1.107). Catalysed by uroporphyrin-III C-methyltransferase: 112703060, 112770801.
Step 7: Precorrin 2 => Sirohydrochlorin. Reaction R03947. No gene is listed for this step.
Step 8: Sirohydrochlorin => Siroheme. Siroheme + 2 H+ <=> Fe2+ + Sirohydrochlorin (R02864, EC 4.99.1.4). Catalysed by sirohydrochlorin ferrochelatase: 112704150, 112751407, 112801949.

## Further reactions
Uroporphyrinogen I => Coproporphyrinogen I. Uroporphyrinogen I <=> Coproporphyrinogen I + 4 CO2 (R04972, EC 4.1.1.37). Catalysed by uroporphyrinogen decarboxylase: 112702300, 112703608, 112710181, 112750265, 112762528, 112763721, 112771731.
Protoporphyrin => Magnesium protoporphyrin. ATP + Protoporphyrin + Magnesium cation + H2O <=> ADP + Orthophosphate + Magnesium protoporphyrin + 2 H+ (R03877, EC 6.6.1.1). Catalysed by magnesium chelatase subunit H: 112727609, 112745427; magnesium chelatase subunit D: 112749739, 112801402; magnesium chelatase subunit I: 112714505, 112733576, 112783554, 112791541.
Magnesium protoporphyrin => Magnesium protoporphyrin monomethyl ester. S-Adenosyl-L-methionine + Magnesium protoporphyrin <=> S-Adenosyl-L-homocysteine + Magnesium protoporphyrin monomethyl ester (R04237, EC 2.1.1.11). Catalysed by magnesium-protoporphyrin O-methyltransferase: 112732927.
Magnesium protoporphyrin monomethyl ester => 13(1)-Hydroxy-magnesium-protoporphyrin IX 13-monomethyl ester. Magnesium protoporphyrin monomethyl ester + NADPH + H+ + Oxygen <=> 13(1)-Hydroxy-magnesium-protoporphyrin IX 13-monomethyl ester + NADP+ + H2O (R06265, EC 1.14.13.81). Catalysed by magnesium-protoporphyrin IX monomethyl ester (oxidative) cyclase: 112696804, 112754670.
13(1)-Hydroxy-magnesium-protoporphyrin IX 13-monomethyl ester => 13(1)-Oxo-magnesium-protoporphyrin IX 13-monomethyl ester. 13(1)-Hydroxy-magnesium-protoporphyrin IX 13-monomethyl ester + NADPH + H+ + Oxygen <=> 13(1)-Oxo-magnesium-protoporphyrin IX 13-monomethyl ester + NADP+ + 2 H2O (R06266, EC 1.14.13.81). Catalysed by magnesium-protoporphyrin IX monomethyl ester (oxidative) cyclase: 112696804, 112754670.
13(1)-Oxo-magnesium-protoporphyrin IX 13-monomethyl ester => Divinylprotochlorophyllide. 13(1)-Oxo-magnesium-protoporphyrin IX 13-monomethyl ester + NADPH + H+ + Oxygen <=> Divinylprotochlorophyllide + NADP+ + 2 H2O (R06267, EC 1.14.13.81). Catalysed by magnesium-protoporphyrin IX monomethyl ester (oxidative) cyclase: 112696804, 112754670.
Protochlorophyllide => Chlorophyllide. Chlorophyllide + NADP+ <=> Protochlorophyllide + NADPH + H+ (R03845, EC 1.3.1.33). Catalysed by protochlorophyllide reductase: 112707379, 112737894, 112770812, 112790035.
Chlorophyllide => Chlorophyll a. Chlorophyllide + Phytyl diphosphate <=> Chlorophyll a + Diphosphate (R06284, EC 2.5.1.62). Catalysed by chlorophyll/bacteriochlorophyll a synthase: 112728023, 112728025, 112743675, 112750534, 112797059.
Chlorophyll a => Chlorophyllide. Chlorophyll a + H2O <=> Chlorophyllide + Phytol (R05618, EC 3.1.1.14). Catalysed by chlorophyllase: 112696243, 112759021, 112761361, 140177236.
Chlorophyllide => 7(1)-Hydroxychlorophyllide a. Chlorophyllide + Oxygen + NADPH + H+ <=> 7(1)-Hydroxychlorophyllide a + H2O + NADP+ (R08203, EC 1.14.13.122). Catalysed by chlorophyllide a oxygenase: 112703150, 112764943.
7(1)-Hydroxychlorophyllide a => Chlorophyllide b. 7(1)-Hydroxychlorophyllide a + Oxygen + NADPH + H+ <=> Chlorophyllide b + 2 H2O + NADP+ (R08204, EC 1.14.13.122). Catalysed by chlorophyllide a oxygenase: 112703150, 112764943.
Chlorophyllide b => 7(1)-Hydroxychlorophyllide a. 7(1)-Hydroxychlorophyllide a + NAD+ <=> Chlorophyllide b + NADH + H+ (R08914, EC 1.1.1.294). Catalysed by chlorophyll(ide) b reductase: 112707553, 112751202, 112771873, 112802145.
Chlorophyllide => Pheophorbide a. Chlorophyllide + 2 H+ <=> Pheophorbide a + Magnesium cation (R09033, EC 4.99.1.10). Catalysed by magnesium dechelatase: 112706005, 112722274, 112749554, 112764929, 112800846, 112805413.
Pheophorbide a => Red chlorophyll catabolite. Pheophorbide a + 2 Reduced ferredoxin + 2 H+ + Oxygen <=> Red chlorophyll catabolite + 2 Oxidized ferredoxin (R08921, EC 1.14.15.17). Catalysed by pheophorbide a oxygenase: 112736431, 112785193.
Red chlorophyll catabolite => Primary fluorescent chlorophyll catabolite. Primary fluorescent chlorophyll catabolite + 2 Oxidized ferredoxin <=> Red chlorophyll catabolite + 2 Reduced ferredoxin + 2 H+ (R09032, EC 1.3.7.12). Catalysed by red chlorophyll catabolite reductase: 112701797, 112764981.
Bacteriochlorophyllide b => Geranylgeranyl bacteriochlorophyllide b. Bacteriochlorophyllide b + Geranylgeranyl diphosphate <=> Geranylgeranyl bacteriochlorophyllide b + Diphosphate (R11517, EC 2.5.1.133). Catalysed by chlorophyll/bacteriochlorophyll a synthase: 112728023, 112728025, 112743675, 112750534, 112797059.
Geranylgeranyl bacteriochlorophyllide b => Bacteriochlorophyll b. Geranylgeranyl bacteriochlorophyllide b + 3 NADPH + 3 H+ <=> Bacteriochlorophyll b + 3 NADP+ (R11518, EC 1.3.1.111). Catalysed by geranylgeranyl diphosphate/geranylgeranyl-bacteriochlorophyllide a reductase: 112702176, 112710187, 112722504, 112762670.
Bacteriochlorophyllide a => Geranylgeranyl bacteriochlorophyllide a. Geranylgeranyl diphosphate + Bacteriochlorophyllide a <=> Geranylgeranyl bacteriochlorophyllide a + Diphosphate (R11514, EC 2.5.1.133). Catalysed by chlorophyll/bacteriochlorophyll a synthase: 112728023, 112728025, 112743675, 112750534, 112797059.
Geranylgeranyl bacteriochlorophyllide a => Bacteriochlorophyll a. Bacteriochlorophyll a + 3 NADP+ <=> Geranylgeranyl bacteriochlorophyllide a + 3 NADPH + 3 H+ (R11226, EC 1.3.1.111). Catalysed by geranylgeranyl diphosphate/geranylgeranyl-bacteriochlorophyllide a reductase: 112702176, 112710187, 112722504, 112762670.
Chlorophyllide b => 7(1)-Hydroxychlorophyllide a. 7(1)-Hydroxychlorophyllide a + NADP+ <=> Chlorophyllide b + NADPH + H+ (R08915, EC 1.1.1.294). Catalysed by chlorophyll(ide) b reductase: 112707553, 112751202, 112771873, 112802145.
Chlorophyllide b => Chlorophyll b. Chlorophyllide b + Phytyl diphosphate <=> Chlorophyll b + Diphosphate (R09067, EC 2.5.1.62). Catalysed by chlorophyll/bacteriochlorophyll a synthase: 112728023, 112728025, 112743675, 112750534, 112797059.
Chlorophyll b => Chlorophyllide b. Chlorophyll b + H2O <=> Chlorophyllide b + Phytol (R09068, EC 3.1.1.14). Catalysed by chlorophyllase: 112696243, 112759021, 112761361, 140177236.
Chlorophyll b => 7(1)-Hydroxychlorophyll a. 7(1)-Hydroxychlorophyll a + NAD+ <=> Chlorophyll b + NADH + H+ (R09069, EC 1.1.1.294). Catalysed by chlorophyll(ide) b reductase: 112707553, 112751202, 112771873, 112802145.
7(1)-Hydroxychlorophyll a => Chlorophyll a. 7(1)-Hydroxychlorophyll a + 2 Reduced ferredoxin + 2 H+ <=> Chlorophyll a + 2 Oxidized ferredoxin + H2O (R09071, EC 1.17.7.2). Catalysed by 7-hydroxymethyl chlorophyll a reductase: 112727474, 112744127.
Chlorophyll a => Pheophytin a. Chlorophyll a + 2 H+ <=> Pheophytin a + Magnesium cation (R08584, EC 4.99.1.10). Catalysed by magnesium dechelatase: 112706005, 112722274, 112749554, 112764929, 112800846, 112805413.
Chlorophyll b => 7(1)-Hydroxychlorophyll a. 7(1)-Hydroxychlorophyll a + NADP+ <=> Chlorophyll b + NADPH + H+ (R09070, EC 1.1.1.294). Catalysed by chlorophyll(ide) b reductase: 112707553, 112751202, 112771873, 112802145.
Divinylprotochlorophyllide => Divinyl chlorophyllide a. Divinyl chlorophyllide a + NADP+ <=> Divinylprotochlorophyllide + NADPH + H+ (R06286, EC 1.3.1.33). Catalysed by protochlorophyllide reductase: 112707379, 112737894, 112770812, 112790035.
Divinyl chlorophyllide a => Chlorophyllide. Divinyl chlorophyllide a + NADPH + H+ <=> Chlorophyllide + NADP+ (R06272, EC 1.3.1.75). Catalysed by divinyl chlorophyllide a 8-vinyl-reductase: 112716444, 112783136.
Divinylprotochlorophyllide => Protochlorophyllide. Divinylprotochlorophyllide + NADPH + H+ <=> Protochlorophyllide + NADP+ (R06896, EC 1.3.1.75). Catalysed by divinyl chlorophyllide a 8-vinyl-reductase: 112716444, 112783136.
Fe2+ => Fe3+. Oxygen + 4 Fe2+ + 4 H+ <=> 4 Fe3+ + 2 H2O (R00078, EC 1.16.3.1). Catalysed by ferritin heavy chain: 112702337, 112704030, 112715341, 112728057, 112728124, 112743704, 112750990, 112765129, 112767385, 112783725, 112797085; frataxin: 112710640, 112754727.
Biliverdin => (3Z)-Phytochromobilin. (3Z)-Phytochromobilin + 2 Oxidized ferredoxin <=> Biliverdin + 2 Reduced ferredoxin (R03678, EC 1.3.7.4). Catalysed by phytochromobilin:ferredoxin oxidoreductase: 112701760, 112766749.
Heme => Heme O. Heme + H2O + trans,trans-Farnesyl diphosphate <=> Heme O + Diphosphate (R07411, EC 2.5.1.141). Catalysed by heme o synthase: 112712349, 112776545.
Heme O => Heme A. Heme O + H2O + 2 Acceptor <=> Heme A + 2 Reduced acceptor (R07412, EC 1.17.99.9). Catalysed by heme a synthase: 112728187, 112751908.
Heme => Biliverdin + Fe2+. Heme + 6 Reduced ferredoxin + 3 Oxygen + 6 H+ <=> Biliverdin + Fe2+ + CO + 6 Oxidized ferredoxin + 3 H2O (R11579, EC 1.14.15.20). Catalysed by heme oxygenase (biliverdin-producing, ferredoxin): 112707668, 112738243, 112741380, 112796089.

## Modules complete in this genome
Heme biosynthesis, plants and bacteria, glutamate => heme (M00121)
